Purine nucleoside salvage in Thermococcus litoralis DSM 5473

Class: Purine metabolism. Proteins placed by automatic annotation (unreviewed entries).

Member: purine-nucleoside phosphorylase (EC 2.4.2.1). Genes: OCC_03713 (H3ZQJ4)
  a purine D-ribonucleoside + phosphate = a purine nucleobase + alpha-D-ribose 1-phosphate [RHEA:19805]
